Organism: Faecalibacterium prausnitzii. Proteins placed by automatic annotation (unreviewed entries).

Member: beta-ketoacyl-[acyl-carrier-protein] synthase III (EC 2.3.1.180). Genes: fabH (FPPS064S07_02134, A0A564SGS2)
  malonyl-[ACP] + acetyl-CoA + H(+) = 3-oxobutanoyl-[ACP] + CO2 + CoA [RHEA:12080]
Member: 3-oxoacyl-[acyl-carrier-protein] reductase (EC 1.1.1.100). Genes: fabG_3 (FPPS064S07_02130, A0A329TMX0)
  a (3R)-hydroxyacyl-[ACP] + NADP(+) = a 3-oxoacyl-[ACP] + NADPH + H(+) [RHEA:17397]
Member: beta-ketoacyl-[acyl-carrier-protein] synthase I (EC 2.3.1.41); beta-ketoacyl-[acyl-carrier-protein] synthase II (EC 2.3.1.179). Genes: fabF (FPPS064S07_02129, A0A564SIN2)
  a fatty acyl-[ACP] + malonyl-[ACP] + H(+) = a 3-oxoacyl-[ACP] + holo-[ACP] + CO2 [RHEA:22836]
  (9Z)-hexadecenoyl-[ACP] + malonyl-[ACP] + H(+) = 3-oxo-(11Z)-octadecenoyl-[ACP] + holo-[ACP] + CO2 [RHEA:55040]
Other members. Genes: acpP_3 (FPPS064S07_02137, A0A1Q6QSF1), acpP_2 (FPPS064S07_01689, A0A329TFY3)

Pathway: fatty acid biosynthesis (lipid metabolism) in Faecalibacterium prausnitzii.
